GMP biosynthesis in Geotoga petraea

Class: Purine metabolism. Proteins placed by automatic annotation (unreviewed entries).

Sub-pathway: GMP from XMP (L-Gln route)
Step 1 of 1: GMP synthase (glutamine-hydrolyzing) (EC 6.3.5.2). Genes: guaA (SAMN04488588_0586, A0A1G6JNH4)
  XMP + L-glutamine + ATP + H2O = GMP + L-glutamate + AMP + diphosphate + 2 H(+) [RHEA:11680]
